GMP biosynthesis in Chelonobacter oris

Class: Purine metabolism. Proteins placed by automatic annotation (unreviewed entries).

Sub-pathway: GMP from XMP (L-Gln route)
Step 1 of 1: GMP synthase (glutamine-hydrolyzing) (EC 6.3.5.2). Genes: guaA (OA57_01675, A0A0A3ANJ6)
  XMP + L-glutamine + ATP + H2O = GMP + L-glutamate + AMP + diphosphate + 2 H(+) [RHEA:11680]
